Chlorophyll a biosynthesis II

Organism: Arabidopsis lyrata
Source: Plant Reactome R-ALY-1119605; GO: chlorophyll biosynthetic process (GO:0015995)

Inferred computationally, by protein orthology, from the curated rice pathway; names of forms and residue numbers follow that pathway's proteins.

Parent pathway: Cofactor biosyntheses

Steps in order:

Step 1: geranylgeranyl-chlorophyll a+NADPH->dihydrogeranylgeranyl-chlorophyll a+NADP+
Reaction: geranylgeranyl-chlorophyll a + NADPH → dihydrogeranylgeranyl-chlorophyll a + NADP+
Compartment: plastid stroma
Catalyst: LOC9325042
Leads to: step 2

Step 2: dihydrogeranylgeranyl-chlorophyll a+NADPH->tetrahydrogeranylgeranyl-chlorophyll a+NADP+
Reaction: dihydrogeranylgeranyl-chlorophyll a + NADPH → tetrahydrogeranylgeranyl-chlorophyll a + NADP+
Compartment: plastid stroma
Catalyst: LOC9325042
Leads to: step 3

Step 3: tetrahydrogeranylgeranyl-chlorophyll a+NADPH->chlorophyll a+NADP+
Reaction: tetrahydrogeranylgeranyl-chlorophyll a + NADPH → chlorophyll a + NADP+
Compartment: plastid stroma
Catalyst: LOC9325042

Members (1): LOC9325042